Coenzyme metabolism > iron-sulfur cluster assembly machinery > mitochondrial ISC system > assembly phase > cysteine desulfurase (NFS1)
Zea mays, MapMan bin assignment (PLAZA 5.0)

Identifier: 7.11.2.1.1
Parent bin: Coenzyme metabolism > iron-sulfur cluster assembly machinery > mitochondrial ISC system > assembly phase

Genes assigned to this bin (1):
- LOC100282194 (Cysteine desulfurase mitochondrial)
